# Benzoate degradation - Mahella australiensis
KEGG pathway mas00362
Organism: Mahella australiensis (Prokaryotes > Bacteria > Clostridia > Mahella)
Genes are placed on KEGG's reference pathway by orthology. The organism may not use every step.
Class: Metabolism > Xenobiotics biodegradation and metabolism

Reactions:
  Cyclohexane-1-carboxylate => trans-4-Hydroxycyclohexanecarboxylate. Cyclohexane-1-carboxylate + 2 Reduced ferredoxin + Oxygen + 2 H+ <=> trans-4-Hydroxycyclohexanecarboxylate + 2 Oxidized ferredoxin + H2O (R13327, EC 1.14.15.40). Catalysed by ferredoxin, 2Fe-2S: Mahau_0224.
  2-Hydroxymuconate <=> gamma-Oxalocrotonate (R03966, EC 5.3.2.6). Catalysed by 4-oxalocrotonate tautomerase: Mahau_2020.
  2-Carboxy-2,5-dihydro-5-oxofuran-2-acetate <=> 2-Oxo-2,3-dihydrofuran-5-acetate. 2-Carboxy-2,5-dihydro-5-oxofuran-2-acetate <=> 2-Oxo-2,3-dihydrofuran-5-acetate + CO2 (R03470, EC 4.1.1.44). Catalysed by 4-carboxymuconolactone decarboxylase: Mahau_2788.
  Glutaconyl-1-CoA => Crotonoyl-CoA. Glutaconyl-1-CoA <=> Crotonoyl-CoA + CO2 (R03028, EC 1.3.8.6, 7.2.4.5). Catalysed by carboxybiotin decarboxylase: Mahau_0965, Mahau_0038; glutaconyl-CoA/methylmalonyl-CoA decarboxylase subunit gamma: Mahau_0964; glutaconyl-CoA/methylmalonyl-CoA decarboxylase subunit delta: Mahau_0963.
